Pentose and glucuronate interconversion in Clostridium liquoris

Class: Carbohydrate metabolism. Proteins placed by automatic annotation (unreviewed entries).

Member: glucuronate isomerase (EC 5.3.1.12). Genes: uxaC (CLLI_09830, A0A2T0B5Z5)
  D-glucuronate = D-fructuronate [RHEA:13049]
  aldehydo-D-galacturonate = keto-D-tagaturonate [RHEA:27702]
Member: mannonate dehydratase (EC 4.2.1.8). Genes: uxuA (CLLI_14250, A0A2T0B468)
  D-mannonate = 2-dehydro-3-deoxy-D-gluconate + H2O [RHEA:20097]
